Organism: Sphingomonas changbaiensis NBRC 104936. Proteins placed by automatic annotation (unreviewed entries).

Sub-pathway: UDP from UMP (UMPK route)
Step 1 of 1: UMP kinase (EC 2.7.4.22). Genes: pyrH (SCH01S_16_00180, A0A0E9MM61)
  UMP + ATP = UDP + ADP [RHEA:24400]

Sub-pathway: CTP from UDP
Step 2 of 2: CTP synthase (glutamine hydrolyzing) (EC 6.3.4.2). Genes: pyrG (SCH01S_07_00010, A0A0E9MK19)
  UTP + L-glutamine + ATP + H2O = CTP + L-glutamate + ADP + phosphate + 2 H(+) [RHEA:26426]
  UTP + NH4(+) + ATP = CTP + ADP + phosphate + 2 H(+) [RHEA:16597]
  L-glutamine + H2O = L-glutamate + NH4(+) [RHEA:15889]

Pathway: CTP biosynthesis via de novo pathway (pyrimidine metabolism) in Sphingomonas changbaiensis NBRC 104936.
